L-leucine biosynthesis in Arthrobacter livingstonensis

Class: Amino-acid biosynthesis. Proteins placed by automatic annotation (unreviewed entries).

Sub-pathway: L-leucine from 3-methyl-2-oxobutanoate
Step 1 of 4: 2-isopropylmalate synthase (EC 2.3.3.13). Genes: leuA (CVV68_09755, A0A2V5L9R4)
  3-methyl-2-oxobutanoate + acetyl-CoA + H2O = (2S)-2-isopropylmalate + CoA + H(+) [RHEA:21524]
Step 2 of 4: 3-isopropylmalate dehydratase (EC 4.2.1.33). Genes: leuC (CVV68_05730, A0A2V5LB14), leuD (CVV68_05735, A0A2V5LY53)
  (2R,3S)-3-isopropylmalate = (2S)-2-isopropylmalate [RHEA:32287]
Step 3 of 4: 3-isopropylmalate dehydrogenase (EC 1.1.1.85). Genes: leuB (CVV68_05595, A0A2V5LDV9)
  (2R,3S)-3-isopropylmalate + NAD(+) = 4-methyl-2-oxopentanoate + CO2 + NADH [RHEA:32271]
Step 4 of 4: branched-chain-amino-acid transaminase (EC 2.6.1.42). Genes: CVV68_05600 (A0A2V5LAW5)
  L-valine + 2-oxoglutarate = 3-methyl-2-oxobutanoate + L-glutamate [RHEA:24813]
  L-leucine + 2-oxoglutarate = 4-methyl-2-oxopentanoate + L-glutamate [RHEA:18321]
  L-isoleucine + 2-oxoglutarate = (S)-3-methyl-2-oxopentanoate + L-glutamate [RHEA:24801]
